Organism: Mus musculus (translated from human by orthology)

Regulation collected from pathway and interaction resources:
- Binding partners, no direction known: Atp7a [HPRD, IntAct, Lit-BM-17, SPIKE; PMID 16051599]; Plekha5 [HuRI, IntAct; PMID 25416956, 32296183]

Target: Pdzd11
Identifier: Q9CZG9
Protein name: PDZ domain-containing protein 11